Oxidative phosphorylation - Secondary endosymbiont of Ctenarytaina eucalypti
KEGG pathway sect00190
Organism: Secondary endosymbiont of Ctenarytaina eucalypti (Prokaryotes > Bacteria > Enterobacteria > unclassified aphid symbionts)
Projected from a reference pathway through KEGG orthologs, so not all of it need apply to this organism.
Class: Metabolism > Energy metabolism

## Reactions
  Ubiquinone + NADH + H+ => Ubiquinol + NAD+. Ubiquinone + NADH + H+ + 4 H+ <=> Ubiquinol + NAD+ + 4 H+ (R11945, EC 7.1.1.2). Catalysed by NADH-quinone oxidoreductase subunit A: A359_05920; NADH-quinone oxidoreductase subunit B: A359_05910; NADH-quinone oxidoreductase subunit E: A359_05890; NADH-quinone oxidoreductase subunit F: A359_05880; NADH-quinone oxidoreductase subunit G: A359_05870; NADH-quinone oxidoreductase subunit H: A359_05860; NADH-quinone oxidoreductase subunit I: A359_05850; NADH-quinone oxidoreductase subunit J: A359_05840; NADH-quinone oxidoreductase subunit K: A359_05830; NADH-quinone oxidoreductase subunit L: A359_05820; NADH-quinone oxidoreductase subunit M: A359_05810; NADH-quinone oxidoreductase subunit N: A359_05800; NADH-quinone oxidoreductase subunit C/D: A359_05900.

## Other genes on the map
  A359_08990: cytochrome o ubiquinol oxidase subunit IV [K02300]
  A359_09000: cytochrome o ubiquinol oxidase, subunit III [K02299]
  A359_09010: cytochrome o ubiquinol oxidase, subunit I [K02298; EC 7.1.1.3]
  A359_09020: cytochrome o ubiquinol oxidase subunit II [K02297; EC 7.1.1.3]
  A359_06450: proton translocating ATP synthase, F1 alpha subunit [K02111; EC 7.1.2.2, 7.2.2.1]
  A359_06430: ATP synthase, F1 beta subunit [K02112; EC 7.1.2.2, 7.2.2.1]
  A359_06440: ATP synthase, F1 gamma subunit [K02115]
  A359_06460: ATP synthase, F1 delta subunit [K02113]
  A359_06420: ATP synthase, F1 epsilon subunit [K02114]
  A359_06490: F0F1-type ATP synthase, alpha subunit [K02108]
  A359_06470: ATP synthase, F0 subunit b [K02109]
  A359_06480: ATP synthase, F0 subunit c [K02110]
  A359_08370: inorganic pyrophosphatase [K01507; EC 3.6.1.1]
  A359_07840: polyphosphate kinase 1 [K00937; EC 2.7.4.1]

## Modules complete in this genome
  NADH:quinone oxidoreductase, prokaryotes (M00144)
  Cytochrome o ubiquinol oxidase (M00417)
  F-type ATPase, prokaryotes and chloroplasts (M00157)
